Organism: Glycine max

Inferred computationally, by protein orthology, from the curated rice pathway; names of forms and residue numbers follow that pathway's proteins.

Steps:

(1) (+)-abscisic acid 8'-hydroxylase
Inputs: ABA + NADPH + H+ + O2
Outputs: 8'-hydroxyabscisate + NADP+ + H2O
Compartment: cytosol
Enzyme or catalyst: Homologues of cytochrome P450 (LOC_OS02G47470.1), (+)-abscisic acid 8'-hydroxylase activity (EC 1.14.14.137)
Where:
  ABA = (+)-abscisate
  Homologues of cytochrome P450 (LOC_OS02G47470.1) = any of LOC100779810, LOC100170674, GLYMA_05G051900, CYP707A1A, LOC100786428, LOC100807446

Members (6): CYP707A1A, GLYMA_05G051900, LOC100170674, LOC100779810, LOC100786428, LOC100807446

Pathway: Phaseic acid biosynthesis
Plant Reactome R-GMA-1119609; GO: phaseic acid biosynthetic process (GO:0010379)

Parent pathway: Secondary metabolism